Organism: Brassica napus
Source: MapMan bin assignment (PLAZA 5.0)

Genes assigned to this bin (8):
C04p19940 C04p19910 A04p23310 A10p05380 C05p04960 C04p59610 C09p26880 A05p14910

MapMan bin: Photosynthesis > photophosphorylation > photosystem II > PS-II complex > component PsbW
Identifier: 1.1.1.2.11
Parent bin: Photosynthesis > photophosphorylation > photosystem II > PS-II complex
